Organism: Picea abies

Inferred computationally, by protein orthology, from the curated rice pathway; names of forms and residue numbers follow that pathway's proteins.

Steps (the source gives no order):

1. trans-zeatin+UDP-D-glucose->trans-zeatin-9-N-glucoside+UDP
Inputs: trans-zeatin + UDP-Glc
Outputs: trans-zeatin-9-N-glucoside + UDP
Location: cytosol
Where:
  UDP-Glc = UDP-alpha-D-glucose(2-)
  trans-zeatin-9-N-glucoside = 9-(alpha-D-glucosyl)-trans-zeatin

2. dihydrozeatin+UDP-D-glucose->dihydrozeatin-9-N-glucoside+UDP
Inputs: dihydrozeatin + UDP-Glc
Outputs: dihydrozeatin-9-N-glucoside + UDP
Location: cytosol
Where:
  dihydrozeatin-9-N-glucoside = 9-(alpha-D-glucosyl)dihydrozeatin

3. isopentenyladenine+UDP-D-glucose->isopentenyladenine-9-N-glucoside+UDP
Inputs: isopentenyladenine + UDP-Glc
Outputs: isopentenyladenine-9-N-glucoside + UDP
Location: cytosol
Catalysed by: UDP glucosyltransferase, hexosyltransferase activity (EC 2.4.1)
Where:
  isopentenyladenine = N(6)-dimethylallyladenine
  isopentenyladenine-9-N-glucoside = 9-(alpha-D-glucosyl)-N(6)-isopentenyladenine
  UDP glucosyltransferase = any of Homologues of UDP-glucoronosyl and UDP-glucosyl transferase domain containing protein (LOC_OS07G13660.1), Homologues of UDP-glucoronosyl and UDP-glucosyl transferase (LOC_OS02G11640.1)
  Homologues of UDP-glucoronosyl and UDP-glucosyl transferase domain containing protein (LOC_OS07G13660.1) = any of MA_834081g0010, MA_1443g0010
  Homologues of UDP-glucoronosyl and UDP-glucosyl transferase (LOC_OS02G11640.1) = any of MA_103636g0020, MA_11273g0020, MA_10434729g0020, MA_158042g0010, MA_11273g0010, MA_901161g0010, MA_495649g0010, MA_104361g0010, MA_10436818g0010, MA_10426914g0010, MA_127040g0010, MA_183236g0010, MA_9188108g0010, MA_10435730g0010, MA_10425895g0020, MA_41382g0010, MA_159942g0010, MA_5882773g0010, MA_70127g0010, MA_10155866g0010, MA_22936g0010, MA_5905908g0010, MA_103506g0010, MA_705145g0010, MA_10433869g0010

4. benzyladenine+UDP-D-glucose->benzyladenine-9-N-glucoside+UDP
Inputs: benzyladenine + UDP-Glc
Outputs: benzyladenine-9-N-glucoside + UDP
Location: cytosol
Where:
  benzyladenine = N-benzyladenine
  benzyladenine-9-N-glucoside = N-benzyl-9-(alpha-D-glucosyl)adenine

5. kinetin+UDP-D-glucose->kinetin-9-N-glucoside+UDP
Inputs: kinetin + UDP-Glc
Outputs: kinetin-9-N-glucoside + UDP
Location: cytosol
Where:
  kinetin-9-N-glucoside = 9-(alpha-D-glucosyl)kinetin

6. cis-zeatin+UDP-D-glucose->cis-zeatin-9-N-glucoside+UDP
Inputs: cis-zeatin + UDP-Glc
Outputs: cis-zeatin-9-N-glucoside + UDP
Location: cytosol
Where:
  cis-zeatin-9-N-glucoside = 9-(alpha-D-glucosyl)-cis-zeatin

Genes (27): MA_10155866g0010, MA_103506g0010, MA_103636g0020, MA_10425895g0020, MA_10426914g0010, MA_10433869g0010, MA_10434729g0020, MA_10435730g0010, MA_104361g0010, MA_10436818g0010, MA_11273g0010, MA_11273g0020, MA_127040g0010, MA_1443g0010, MA_158042g0010, MA_159942g0010, MA_183236g0010, MA_22936g0010, MA_41382g0010, MA_495649g0010, MA_5882773g0010, MA_5905908g0010, MA_70127g0010, MA_705145g0010, MA_834081g0010, MA_901161g0010, MA_9188108g0010

These steps make up the pathway: Cytokinins 9-N-glucoside biosynthesis
Plant Reactome R-PAB-1119375; GO: cytokinin biosynthetic process (GO:0009691)

Parent pathway: Hormone signaling, transport, and metabolism